Chlorophyll a biosynthesis II

Organism: Humulus lupulus
Source: Plant Reactome R-HLH-1119605; GO: chlorophyll biosynthetic process (GO:0015995)

Inferred computationally, by protein orthology, from the curated rice pathway; names of forms and residue numbers follow that pathway's proteins.

Part of: Cofactor biosyntheses

Steps in order:

Step 1: geranylgeranyl-chlorophyll a+NADPH->dihydrogeranylgeranyl-chlorophyll a+NADP+
Equation: geranylgeranyl-chlorophyll a + NADPH => dihydrogeranylgeranyl-chlorophyll a + NADP+
Compartment: plastid stroma
Catalysed by: HUMLU_hap_007515F_002.g1.t1
Next: step 2

Step 2: dihydrogeranylgeranyl-chlorophyll a+NADPH->tetrahydrogeranylgeranyl-chlorophyll a+NADP+
Equation: dihydrogeranylgeranyl-chlorophyll a + NADPH => tetrahydrogeranylgeranyl-chlorophyll a + NADP+
Compartment: plastid stroma
Catalysed by: HUMLU_hap_007515F_002.g1.t1
Next: step 3

Step 3: tetrahydrogeranylgeranyl-chlorophyll a+NADPH->chlorophyll a+NADP+
Equation: tetrahydrogeranylgeranyl-chlorophyll a + NADPH => chlorophyll a + NADP+
Compartment: plastid stroma
Catalysed by: HUMLU_hap_007515F_002.g1.t1

Participating genes (1): HUMLU_hap_007515F_002.g1.t1